# not assigned > annotated

Organism: Cyanidioschyzon merolae
Source: MapMan bin assignment (Mercator4 X4, Ensembl Plants 39)

Genes assigned to this bin (580):
cemA CMA138C CMB074C CMC045C CMD067C CME034C CMI225C CMI226C CMI237C CMI264C CMJ079C CMJ085C CMJ133C CMJ226C CMK117C CMN173C CMN323C CMO267C CMO328C CMQ089C CMR460C CMS073C CYME_CMA017C CYME_CMA021C CYME_CMA033C
CYME_CMA044C CYME_CMA069C CYME_CMA075C CYME_CMA077C CYME_CMA093C CYME_CMA101C CYME_CMA111C CYME_CMA119C CYME_CMA135C CYME_CMB014C CYME_CMB021C CYME_CMB031C CYME_CMB040C CYME_CMB069C CYME_CMB070C CYME_CMB071C CYME_CMB079C CYME_CMB081C CYME_CMB091C CYME_CMB116C CYME_CMB119C CYME_CMB126C CYME_CMB154C CYME_CMB156C CYME_CMC019C
CYME_CMC030C CYME_CMC036C CYME_CMC076C CYME_CMC104C CYME_CMC111C CYME_CMC137C CYME_CMC138C CYME_CMC146C CYME_CMC160C CYME_CMC171C CYME_CMD005C CYME_CMD018C CYME_CMD021C CYME_CMD040C CYME_CMD101C CYME_CMD119C CYME_CMD121C CYME_CMD123C CYME_CMD129C CYME_CMD133C CYME_CMD135C CYME_CMD139C CYME_CMD143C CYME_CMD151C CYME_CMD156C
CYME_CMD183C CYME_CME013C CYME_CME017C CYME_CME059C CYME_CME099C CYME_CME101C CYME_CME103C CYME_CME104C CYME_CME108C CYME_CME121C CYME_CME135C CYME_CME141C CYME_CME147C CYME_CME151C CYME_CME166C CYME_CME177C CYME_CME180C CYME_CME188C CYME_CMF007C CYME_CMF012C CYME_CMF015C CYME_CMF020C CYME_CMF033C CYME_CMF056C CYME_CMF057C
CYME_CMF060C CYME_CMF075C CYME_CMF076C CYME_CMF079C CYME_CMF082C CYME_CMF108C CYME_CMF116C CYME_CMF122C CYME_CMF125C CYME_CMF173C CYME_CMF181C CYME_CMF185C CYME_CMG044C CYME_CMG048C CYME_CMG056C CYME_CMG058C CYME_CMG079C CYME_CMG089C CYME_CMG103C CYME_CMG124C CYME_CMG132C CYME_CMG136C CYME_CMG139C CYME_CMG146C CYME_CMG153C
CYME_CMG168C CYME_CMG172C CYME_CMG174C CYME_CMG180C CYME_CMG200C CYME_CMG203C CYME_CMH019C CYME_CMH028C CYME_CMH032C CYME_CMH034C CYME_CMH042C CYME_CMH060C CYME_CMH072C CYME_CMH078C CYME_CMH155C CYME_CMH168C CYME_CMH183C CYME_CMH188C CYME_CMH194C CYME_CMH195C CYME_CMH224C CYME_CMH238C CYME_CMH242C CYME_CMH250C CYME_CMH262C
CYME_CMH264C CYME_CMH273C CYME_CMH278C CYME_CMI026C CYME_CMI027C CYME_CMI042C CYME_CMI054C CYME_CMI077C CYME_CMI079C CYME_CMI082C CYME_CMI098C CYME_CMI107C CYME_CMI111C CYME_CMI117C CYME_CMI119C CYME_CMI124C CYME_CMI162C CYME_CMI163C CYME_CMI164C CYME_CMI169C CYME_CMI201C CYME_CMI203C CYME_CMI230C CYME_CMI231C CYME_CMI236C
CYME_CMI241C CYME_CMI263C CYME_CMI276C CYME_CMI292C CYME_CMJ014C CYME_CMJ021C CYME_CMJ069C CYME_CMJ089C CYME_CMJ091C CYME_CMJ101C CYME_CMJ130C CYME_CMJ138C CYME_CMJ141C CYME_CMJ151C CYME_CMJ162C CYME_CMJ165C CYME_CMJ172C CYME_CMJ174C CYME_CMJ178C CYME_CMJ206C CYME_CMJ207C CYME_CMJ216C CYME_CMJ223C CYME_CMJ225C CYME_CMJ235C
CYME_CMJ277C CYME_CMJ301C CYME_CMJ313C CYME_CMK012C CYME_CMK015C CYME_CMK028C CYME_CMK038C CYME_CMK054C CYME_CMK059C CYME_CMK065C CYME_CMK066C CYME_CMK068C CYME_CMK076C CYME_CMK078C CYME_CMK083C CYME_CMK085C CYME_CMK126C CYME_CMK129C CYME_CMK136C CYME_CMK144C CYME_CMK147C CYME_CMK199C CYME_CMK208C CYME_CMK212C CYME_CMK217C
CYME_CMK219C CYME_CMK220C CYME_CMK247C CYME_CMK248C CYME_CMK274C CYME_CMK285C CYME_CMK293C CYME_CMK296C CYME_CMK303C CYME_CMK306C CYME_CML007C CYME_CML009C CYME_CML015C CYME_CML023C CYME_CML030C CYME_CML037C CYME_CML042C CYME_CML043C CYME_CML067C CYME_CML073C CYME_CML077C CYME_CML088C CYME_CML100C CYME_CML103C CYME_CML122C
CYME_CML131C CYME_CML137C CYME_CML140C CYME_CML152C CYME_CML156C CYME_CML157C CYME_CML192C CYME_CML222C CYME_CML231C CYME_CML244C CYME_CML252C CYME_CML274C CYME_CML293C CYME_CML314C CYME_CML320C CYME_CML336C CYME_CMM009C CYME_CMM010C CYME_CMM017C CYME_CMM068C CYME_CMM102C CYME_CMM140C CYME_CMM141C CYME_CMM150C CYME_CMM154C
CYME_CMM174C CYME_CMM175C CYME_CMM179C CYME_CMM180C CYME_CMM185C CYME_CMM192C CYME_CMM193C CYME_CMM196C CYME_CMM200C CYME_CMM224C CYME_CMM228C CYME_CMM245C CYME_CMM247C CYME_CMM250C CYME_CMM259C CYME_CMM286C CYME_CMM291C CYME_CMM297C CYME_CMM305C CYME_CMM317C CYME_CMM329C CYME_CMN006C CYME_CMN030C CYME_CMN032C CYME_CMN033C
CYME_CMN049C CYME_CMN050C CYME_CMN053C CYME_CMN059C CYME_CMN082C CYME_CMN106C CYME_CMN111C CYME_CMN113C CYME_CMN115C CYME_CMN141C CYME_CMN161C CYME_CMN201C CYME_CMN207C CYME_CMN212C CYME_CMN222C CYME_CMN240C CYME_CMN284C CYME_CMN288C CYME_CMN295C CYME_CMN301C CYME_CMN304C CYME_CMN309C CYME_CMN324C CYME_CMN325C CYME_CMO003C
CYME_CMO019C CYME_CMO023C CYME_CMO034C CYME_CMO036C CYME_CMO059C CYME_CMO072C CYME_CMO078C CYME_CMO089C CYME_CMO101C CYME_CMO105C CYME_CMO107C CYME_CMO132C CYME_CMO135C CYME_CMO140C CYME_CMO146C CYME_CMO167C CYME_CMO169C CYME_CMO175C CYME_CMO200C CYME_CMO201C CYME_CMO242C CYME_CMO249C CYME_CMO278C CYME_CMO337C CYME_CMO341C
CYME_CMO345C CYME_CMP018C CYME_CMP031C CYME_CMP043C CYME_CMP045C CYME_CMP052C CYME_CMP054C CYME_CMP087C CYME_CMP098C CYME_CMP124C CYME_CMP126C CYME_CMP137C CYME_CMP140C CYME_CMP151C CYME_CMP155C CYME_CMP160C CYME_CMP169C CYME_CMP188C CYME_CMP201C CYME_CMP222C CYME_CMP229C CYME_CMP233C CYME_CMP239C CYME_CMP277C CYME_CMP278C
CYME_CMP281C CYME_CMP284C CYME_CMP297C CYME_CMP300C CYME_CMP314C CYME_CMP326C CYME_CMP332C CYME_CMP341C CYME_CMQ006C CYME_CMQ012C CYME_CMQ022C CYME_CMQ038C CYME_CMQ045C CYME_CMQ050C CYME_CMQ054C CYME_CMQ057C CYME_CMQ062C CYME_CMQ086C CYME_CMQ111C CYME_CMQ113C CYME_CMQ125C CYME_CMQ133C CYME_CMQ136C CYME_CMQ148C CYME_CMQ149C
CYME_CMQ153C CYME_CMQ175C CYME_CMQ177C CYME_CMQ189C CYME_CMQ208C CYME_CMQ215C CYME_CMQ232C CYME_CMQ233C CYME_CMQ240C CYME_CMQ261C CYME_CMQ309C CYME_CMQ316C CYME_CMQ317C CYME_CMQ328C CYME_CMQ331C CYME_CMQ345C CYME_CMQ348C CYME_CMQ350C CYME_CMQ358C CYME_CMQ385C CYME_CMQ410C CYME_CMQ412C CYME_CMQ459C CYME_CMQ464C CYME_CMQ473C
CYME_CMR006C CYME_CMR037C CYME_CMR069C CYME_CMR099C CYME_CMR100C CYME_CMR109C CYME_CMR114C CYME_CMR117C CYME_CMR126C CYME_CMR129C CYME_CMR130C CYME_CMR144C CYME_CMR151C CYME_CMR159C CYME_CMR161C CYME_CMR185C CYME_CMR191C CYME_CMR198C CYME_CMR199C CYME_CMR237C CYME_CMR260C CYME_CMR267C CYME_CMR270C CYME_CMR273C CYME_CMR278C
CYME_CMR286C CYME_CMR298C CYME_CMR299C CYME_CMR305C CYME_CMR353C CYME_CMR366C CYME_CMR373C CYME_CMR374C CYME_CMR388C CYME_CMR392C CYME_CMR400C CYME_CMR410C CYME_CMR411C CYME_CMR423C CYME_CMR433C CYME_CMR440C CYME_CMR447C CYME_CMR459C CYME_CMR465C CYME_CMR500C CYME_CMS005C CYME_CMS007C CYME_CMS008C CYME_CMS019C CYME_CMS023C
CYME_CMS027C CYME_CMS036C CYME_CMS041C CYME_CMS102C CYME_CMS120C CYME_CMS124C CYME_CMS145C CYME_CMS172C CYME_CMS179C CYME_CMS185C CYME_CMS191C CYME_CMS227C CYME_CMS236C CYME_CMS241C CYME_CMS248C CYME_CMS275C CYME_CMS279C CYME_CMS290C CYME_CMS297C CYME_CMS302C CYME_CMS334C CYME_CMS343C CYME_CMS361C CYME_CMS362C CYME_CMS385C
CYME_CMS400C CYME_CMS401C CYME_CMS416C CYME_CMS432C CYME_CMS436C CYME_CMS442C CYME_CMS448C CYME_CMS449C CYME_CMS460C CYME_CMS476C CYME_CMS483C CYME_CMS493C CYME_CMT021C CYME_CMT028C CYME_CMT043C CYME_CMT046C CYME_CMT066C CYME_CMT085C CYME_CMT090C CYME_CMT102C CYME_CMT109C CYME_CMT120C CYME_CMT131C CYME_CMT173C CYME_CMT184C
CYME_CMT191C CYME_CMT218C CYME_CMT227C CYME_CMT228C CYME_CMT232C CYME_CMT261C CYME_CMT273C CYME_CMT282C CYME_CMT284C CYME_CMT304C CYME_CMT308C CYME_CMT312C CYME_CMT315C CYME_CMT316C CYME_CMT333C CYME_CMT371C CYME_CMT373C CYME_CMT426C CYME_CMT450C CYME_CMT459C CYME_CMT460C CYME_CMT465C CYME_CMT467C CYME_CMT469C CYME_CMT487C
CYME_CMT489C CYME_CMT493C CYME_CMT501C CYME_CMT510C CYME_CMT559C CYME_CMT561C CYME_CMT565C CYME_CMT573C CYME_CMT574C CYME_CMT602C CYME_CMT613C CYME_CMT625C CYME_CMT630C cysT groEL menD moeB rbcR rpl16 rpl18 rpl3 rpl4 rps12 rps8 secA
secY tatC ycf4 ycf52 ycf85

Identifier: 35.1
Parent bin: not assigned
